S-adenosyl-L-methionine biosynthesis in Sphingobacterium spiritivorum ATCC 33861

Class: Amino-acid biosynthesis. Proteins placed by automatic annotation (unreviewed entries).

Sub-pathway: S-adenosyl-L-methionine from L-methionine
Step 1 of 1: methionine adenosyltransferase (EC 2.5.1.6). Genes: metK (HMPREF0766_11895, D7VLM5)
  L-methionine + ATP + H2O = S-adenosyl-L-methionine + phosphate + diphosphate [RHEA:21080]
